A KEGG organism pathway
Organism: Phaeoacremonium minimum (Eukaryotes > Fungi > Ascomycetes > Sordariomycetes)
The steps and any description are KEGG's general ones. This genome's genes are matched to them by orthology.

## Genes
UCRPA7_5085: putative glucose-regulated protein [K09490; EC 5.6.1.10]
UCRPA7_797: putative hsp70-like protein [K09490; EC 5.6.1.10]
UCRPA7_5806: putative serine threonine-protein kinase gcn2 protein [K16196; EC 2.7.11.1]
UCRPA7_4087: putative autophagic death protein aut7 idi- protein [K08341]
UCRPA7_8399: putative heat shock protein 90 protein [K04079]
UCRPA7_2828: putative chch domain protein [K22758]
UCRPA7_5169: putative mitochondrial metalloendopeptidase oma1 protein [K23010; EC 3.4.24.-]
UCRPA7_959: putative s-adenosyl-l-methionine-dependent methyltransferase protein [K23010; EC 3.4.24.-]
UCRPA7_8075: putative atp-dependent protease la protein [K08675; EC 3.4.21.53]
UCRPA7_7903: putative eukaryotic translation initiation factor 2 alpha subunit protein [K03237]
UCRPA7_1803: putative eukaryotic translation initiation factor 2 beta subunit protein [K03238]
UCRPA7_2557: putative eukaryotic translation initiation factor 2 subunit gamma protein [K03242]
UCRPA7_3010: putative translation initiation factor eif-2b subunit alpha protein [K03239]
UCRPA7_8201: putative eukaryotic translation initiation factor subunit protein [K03241]
UCRPA7_6902: putative translation initiation factor eif-2b subunit delta protein [K03680]
UCRPA7_1916: putative eif4-gamma eif5 eif2-epsilon protein [K03240]
UCRPA7_37: putative serine threonine-protein phosphatase pp1 protein [K06269; EC 3.1.3.16]
UCRPA7_5917: putative serine threonine-protein phosphatase pp-z protein [K06269; EC 3.1.3.16]
UCRPA7_6835: putative hsp70-like protein [K04043]
UCRPA7_183: putative heat shock protein 60 protein [K04077; EC 5.6.1.7]
UCRPA7_6762: putative phosphatidylinositol 3-kinase tor2 protein [K07203; EC 2.7.11.1]
UCRPA7_1878: putative wd-repeat protein pop3 protein [K08266]
UCRPA7_7197: putative -like protein [K07232; EC 4.3.2.7]

This pathway is Integrated stress response (ISR) signaling pathway - Phaeoacremonium minimum.
KEGG pathway tmn04156
Class: Cellular Processes > Cell growth and death
